N-acetylneuraminate degradation in Rothia koreensis

Class: Amino-sugar metabolism. Proteins placed by automatic annotation (unreviewed entries).

Sub-pathway: D-fructose 6-phosphate from N-acetylneuraminate
Step 3 of 5: N-acylglucosamine-6-phosphate 2-epimerase (EC 5.1.3.9). Genes: nanE (GMA10_11815, A0A7M3SVR9)
  an N-acyl-D-glucosamine 6-phosphate = an N-acyl-D-mannosamine 6-phosphate [RHEA:23932]
Step 5 of 5: glucosamine-6-phosphate deaminase (EC 3.5.99.6). Genes: nagB (GMA10_04160, A0A7K1LHI4)
  alpha-D-glucosamine 6-phosphate + H2O = beta-D-fructose 6-phosphate + NH4(+) [RHEA:12172]
